Organism: Achromobacter pestifer. Proteins placed by automatic annotation (unreviewed entries).

Member: 3-deoxy-8-phosphooctulonate synthase (EC 2.5.1.55). Genes: kdsA_1 (LMG3431_00417, A0A6S6YJ43), kdsA_2 (LMG3431_02126, A0A6S6ZDV4), kdsA (FOC84_25595, A0A7D4IPI4)
  D-arabinose 5-phosphate + phosphoenolpyruvate + H2O = 3-deoxy-alpha-D-manno-2-octulosonate-8-phosphate + phosphate [RHEA:14053]

Pathway: lipopolysaccharide biosynthesis (bacterial outer membrane biogenesis) in Achromobacter pestifer.
